Purine synthesis in Pseudomonas otitidis LNU E 001
Subsystem of AGORA2 Pseudomonas otitidis LNU E 001, a genome-scale metabolic model of Pseudomonas otitidis LNU E 001, version 2.01. It holds 12 reactions and 12 genes.
Reactions are grouped by the subsystem they have in other AGORA2 strains.

1. adenylsuccinate lyase (ADSL1r), EC 4.3.2.2
   N6-(1,2-Dicarboxyethyl)-AMP <=> AMP + Fumarate  (cytoplasm)
   Genes: CR65_RS0109900 or CR65_RS0107050

2. adenylosuccinate lyase (ADSL2r), EC 4.3.2.2
   (S)-2-[5-Amino-1-(5-phospho-D-ribosyl)imidazole-4-carboxamido]succinate <=> 5-Amino-1-(5-Phospho-D-ribosyl)imidazole-4-carboxamide + Fumarate  (cytoplasm)
   Genes: CR65_RS0109900 or CR65_RS0107050

3. Phosphoribosylaminoimidazolecarboxamide Formyltransferase (AICART), EC 2.1.2.3
   10-Formyltetrahydrofolate + 5-Amino-1-(5-Phospho-D-ribosyl)imidazole-4-carboxamide <=> 5-Formamido-1-(5-phospho-D-ribosyl)imidazole-4-carboxamide + 5,6,7,8-Tetrahydrofolate  (cytoplasm)
   Genes: CR65_RS0123640 and CR65_RS0123640

4. IMP Cyclohydrolase (IMPC), EC 2.1.2.3, 3.5.4.10
   Water + IMP <=> 5-Formamido-1-(5-phospho-D-ribosyl)imidazole-4-carboxamide  (cytoplasm)
   Genes: CR65_RS0123640 and CR65_RS0123640

5. Glutamine Phosphoribosyldiphosphate Amidotransferase (GLUPRT), EC 2.4.2.14
   L-glutamine + Water + 5-Phospho-alpha-D-ribose 1-diphosphate => L-glutamate + Diphosphate + 5-Phospho-beta-D-ribosylamine  (cytoplasm)
   Genes: CR65_RS0113455

6. phosphoribosylglycinamide synthetase (PRAGS), EC 6.3.4.13
   ATP + Glycine + 5-Phospho-beta-D-ribosylamine => ADP + N1-(5-Phospho-D-ribosyl)glycinamide + proton + hydrogenphosphate  (cytoplasm)
   Genes: CR65_RS0123645

7. phosphoribosylglycinamide formyltransferase, irreversible (GARFTi), EC 2.1.2.2
   10-Formyltetrahydrofolate + N1-(5-Phospho-D-ribosyl)glycinamide => N2-Formyl-N1-(5-phospho-D-ribosyl)glycinamide + proton + 5,6,7,8-Tetrahydrofolate  (cytoplasm)
   Genes: CR65_RS0111935

8. Phosphoribosylformylglycinamidine Synthase (PRFGS), EC 6.3.5.3
   ATP + N2-Formyl-N1-(5-phospho-D-ribosyl)glycinamide + L-glutamine + Water => ADP + 2-(Formamido)-N1-(5-phospho-D-ribosyl)acetamidine + L-glutamate + proton + hydrogenphosphate  (cytoplasm)
   Genes: CR65_RS0119770 and CR65_RS0119770 and unknown gene

9. phosphoribosylaminoimidazole synthase (PRAIS), EC 6.3.3.1
   ATP + 2-(Formamido)-N1-(5-phospho-D-ribosyl)acetamidine => ADP + 5-amino-1-(5-phospho-D-ribosyl)imidazole + 2 proton + hydrogenphosphate  (cytoplasm)
   Genes: CR65_RS0111930

10. Phosphoribosylaminoimidazole carboxylase (AIRC4), EC 4.1.1.21
   5-amino-1-(5-phospho-D-ribosyl)imidazole + ATP + Bicarbonate => 5-amino-1-(5-phospho-D-ribosyl)imidazole-4-carboxylate + ADP + proton + hydrogenphosphate  (cytoplasm)
   Genes: CR65_RS0110730 and CR65_RS0110725

11. phosphoribosylaminoimidazolesuccinocarboxamide synthase (PRASCSi), EC 6.3.2.6
   5-amino-1-(5-phospho-D-ribosyl)imidazole-4-carboxylate + L-aspartate + ATP => (S)-2-[5-Amino-1-(5-phospho-D-ribosyl)imidazole-4-carboxamido]succinate + ADP + proton + hydrogenphosphate  (cytoplasm)
   Genes: CR65_RS0120635

12. GAR transformylase-T (GART), EC 2.1.2.-
   ATP + Formate + N1-(5-Phospho-D-ribosyl)glycinamide => ADP + N2-Formyl-N1-(5-phospho-D-ribosyl)glycinamide + proton + hydrogenphosphate  (cytoplasm)
   Genes: CR65_RS0119830

Genes: CR65_RS0109900, CR65_RS0107050, CR65_RS0123640, CR65_RS0110730, CR65_RS0110725, CR65_RS0111935, CR65_RS0119830, CR65_RS0113455, CR65_RS0123645, CR65_RS0111930, CR65_RS0120635, CR65_RS0119770